DNA replication in Hornefia butyriciproducens

Class: Genetic information processing. Proteins placed by automatic annotation (unreviewed entries).

Member: ribonucleoside-diphosphate reductase (EC 1.17.4.1). Genes: FYJ64_10290 (A0A6L5Y864)
  a 2'-deoxyribonucleoside 5'-diphosphate + [thioredoxin]-disulfide + H2O = a ribonucleoside 5'-diphosphate + [thioredoxin]-dithiol [RHEA:23252]
